Galactose metabolism in [Clostridium] cellulosi

Class: Carbohydrate metabolism. Proteins placed by automatic annotation (unreviewed entries).

Member: UDP-glucose 4-epimerase (EC 5.1.3.2). Genes: galE (CCDG5_0445, A0A078KM90)
  UDP-alpha-D-glucose = UDP-alpha-D-galactose [RHEA:22168]
